DTTP biosynthesis in Candidatus Defluviicoccus seviourii

Class: Pyrimidine metabolism. Proteins placed by automatic annotation (unreviewed entries).

Member: thymidylate synthase (FAD) (EC 2.1.1.148). Genes: thyX (DF3PA_320021, A0A564WFX9)
  dUMP + (6R)-5,10-methylene-5,6,7,8-tetrahydrofolate + NADPH + H(+) = dTMP + (6S)-5,6,7,8-tetrahydrofolate + NADP(+) [RHEA:29043]
